L-lysine biosynthesis via AAA pathway in Kangiella profundi

Class: Amino-acid biosynthesis. Proteins placed by automatic annotation (unreviewed entries).

Sub-pathway: L-lysine from L-alpha-aminoadipate (fungal route)
Step 3 of 3: saccharopine dehydrogenase (NAD(+), L-lysine-forming) (EC 1.5.1.7). Genes: CW740_05490 (A0A2K9AU99)
  L-saccharopine + NAD(+) + H2O = L-lysine + 2-oxoglutarate + NADH + H(+) [RHEA:12440]
